N(7)-methylguanine-tRNA biosynthesis in Pyrenophora teres f. teres 0-1

Class: tRNA modification. Proteins placed by automatic annotation (unreviewed entries).

Member: tRNA (guanine(46)-N(7))-methyltransferase (EC 2.1.1.33). Genes: TRM8 (PTT_06600, E3RFT1)
  guanosine(46) in tRNA + S-adenosyl-L-methionine = N(7)-methylguanosine(46) in tRNA + S-adenosyl-L-homocysteine [RHEA:42708]
Other members. Genes: PTT_17376 (E3S4C2)
